FCGR1BP: predicted functional interactions
Reactome functional interaction network. Organism: Homo sapiens.

FCGR1BP has a predicted functional interaction (classifier score) with CD300A (0.89), CD33 (0.91), CSF1R (0.89), FCER1G (0.89), FCGR3A (0.90), HAVCR2 (0.91), LAIR1 (0.90), LILRB1 (0.91), LILRB2 (0.91), LILRB4 (0.91), SIGLEC10 (0.88), SIGLEC9 (0.90), TNFAIP8L2 (0.88), VSIG4 (0.92).